Pathway: Riboflavin metabolism - Pelagibacterium flavum
KEGG pathway pem00740
Organism: Pelagibacterium flavum (Prokaryotes > Bacteria > Alphaproteobacteria > Pelagibacterium)
Genes are placed on KEGG's reference pathway by orthology. The organism may not use every step.
Class: Metabolism > Metabolism of cofactors and vitamins

Riboflavin biosynthesis, plants and bacteria, GTP => riboflavin/FMN/FAD (module M00125, partly present):
(1) GTP => 2,5-Diamino-6-(5-phospho-D-ribosylamino)pyrimidin-4(3H)-one. GTP + 4 H2O <=> Formate + 2,5-Diamino-6-(5-phospho-D-ribosylamino)pyrimidin-4(3H)-one + 2 Orthophosphate (R00425, EC 3.5.4.25). Catalysed by 3,4-dihydroxy 2-butanone 4-phosphate synthase / GTP cyclohydrolase II: ribB (OF122_15465).
(2) 2,5-Diamino-6-(5-phospho-D-ribosylamino)pyrimidin-4(3H)-one => 5-Amino-6-(5'-phosphoribosylamino)uracil. 2,5-Diamino-6-(5-phospho-D-ribosylamino)pyrimidin-4(3H)-one + H2O <=> 5-Amino-6-(5'-phosphoribosylamino)uracil + Ammonia (R03459, EC 3.5.4.26). Catalysed by diaminohydroxyphosphoribosylaminopyrimidine deaminase / 5-amino-6-(5-phosphoribosylamino)uracil reductase: ribD (OF122_11810).
(3) 5-Amino-6-(5'-phosphoribosylamino)uracil => 5-Amino-6-(5'-phospho-D-ribitylamino)uracil. 5-Amino-6-(5'-phospho-D-ribitylamino)uracil + NADP+ <=> 5-Amino-6-(5'-phosphoribosylamino)uracil + NADPH + H+ (R03458, EC 1.1.1.193). Catalysed by diaminohydroxyphosphoribosylaminopyrimidine deaminase / 5-amino-6-(5-phosphoribosylamino)uracil reductase: ribD.
(4) 5-Amino-6-(5'-phospho-D-ribitylamino)uracil => 5-Amino-6-(1-D-ribitylamino)uracil. Reaction R07280. No gene is listed for this step.
(5) New starting compound: D-Ribulose 5-phosphate => L-3,4-Dihydroxybutan-2-one 4-phosphate. D-Ribulose 5-phosphate <=> L-3,4-Dihydroxybutan-2-one 4-phosphate + Formate (R07281, EC 4.1.99.12). Catalysed by 3,4-dihydroxy 2-butanone 4-phosphate synthase / GTP cyclohydrolase II: ribB.
(6) 5-Amino-6-(1-D-ribitylamino)uracil + L-3,4-Dihydroxybutan-2-one 4-phosphate => 6,7-Dimethyl-8-(D-ribityl)lumazine. 5-Amino-6-(1-D-ribitylamino)uracil + L-3,4-Dihydroxybutan-2-one 4-phosphate <=> 6,7-Dimethyl-8-(D-ribityl)lumazine + 2 H2O + Orthophosphate (R04457, EC 2.5.1.78). Catalysed by 6,7-dimethyl-8-ribityllumazine synthase: OF122_11800.
(7) 6,7-Dimethyl-8-(D-ribityl)lumazine => Riboflavin. 2 6,7-Dimethyl-8-(D-ribityl)lumazine <=> Riboflavin + 5-Amino-6-(1-D-ribitylamino)uracil (R00066, EC 2.5.1.9). Catalysed by riboflavin synthase: OF122_11805.
(8) Riboflavin => FMN. ATP + Riboflavin <=> ADP + FMN (R00549, EC 2.7.1.26). Catalysed by riboflavin kinase / FMN adenylyltransferase: OF122_16055.
(9) FMN => FAD. ATP + FMN <=> Diphosphate + FAD (R00161, EC 2.7.7.2). Catalysed by riboflavin kinase / FMN adenylyltransferase: OF122_16055.

Further reactions:
Dimethylallyl phosphate + Reduced FMN => Prenylated FMNH2. Dimethylallyl phosphate + Reduced FMN <=> Prenylated FMNH2 + Orthophosphate (R11225, EC 2.5.1.129). Catalysed by flavin prenyltransferase: OF122_14110.
